Cell division > cell cycle organisation > chromosome segregation > centromere assembly and maintenance > chromosome passenger complex (CPC) > component INCENP/WYRD
Spirodela polyrhiza, MapMan bin assignment (MapMan store resource 545)

Identifier: 13.2.3.2.1.2
Parent bin: Cell division > cell cycle organisation > chromosome segregation > centromere assembly and maintenance > chromosome passenger complex (CPC)

Genes assigned to this bin (1):
- spipo12g0016800
